Organism: Trichinella pseudospiralis. Proteins placed by automatic annotation (unreviewed entries).

Member: deoxyhypusine monooxygenase (EC 1.14.99.29). Genes: nero (T4B_4279, A0A0V1EVK2), nero (T4D_7997, A0A0V1FQK5)
  [eIF5A protein]-deoxyhypusine + AH2 + O2 = [eIF5A protein]-hypusine + A + H2O [RHEA:14101]

Pathway: eIF5A hypusination (protein modification) in Trichinella pseudospiralis.
